One subsystem of EMBL GEMs Microbulbifer variabilis ATCC 700307, a genome-scale metabolic model of Microbulbifer variabilis ATCC 700307: 31 reactions and 27 genes.
The model file names no subsystems; reactions are grouped by the subsystem or pathway that their identifiers have in BiGG, VMH, KEGG or MetaCyc, so a group may be only a fragment of its pathway.

reaction | equation | compartment | EC | gene rule | PMID
Calcium / sodium antiporter (1:1) | Calcium [cytosol] + Sodium [periplasm] <=> Sodium [cytosol] + Calcium [periplasm] | several | - | G367_RS0114065 | -
Chloride transport out via proton antiport (2:1) (periplasm) | H+ [cytosol] + 2 Chloride [periplasm] => 2 Chloride [cytosol] + H+ [periplasm] | several | - | WP_020411475.1 | -
Cobalt (Co+2) transport out via proton antiport (periplasm) | Co2+ [cytosol] + H+ [periplasm] => H+ [cytosol] + Co2+ [periplasm] | several | - | G367_RS23345 | -
Cuprous Oxidase (Cu+1) | 4 Cu+ + 4 H+ + O2 => 4 Cu2+ + 2 H2O | periplasm | 1.16.3 | cueO | -
Copper transport in via permease (no H+) | Cu2+ [periplasm] => Cu2+ [cytosol] | several | - | - | -
Cyanide sulfurtransferase (periplasmic) | Hydrogen cyanide + Thiosulfate => H+ + Sulfite + Thiocyanate | periplasm | 2.8.1.1 | G367_RS0115550 | -
Glycosyl transferase | Enterochelin + UDPglucose => H+ + UDP + Enterobactin monoglycosylated | cytosol | - | - | -
Glycosyl transferase | UDPglucose + Enterobactin monoglycosylated => H+ + UDP + Salmochelin-S4 | cytosol | - | - | -
FMNH2-dependent monooxygenase (methanesulfonate) | Reduced FMN + Methanesulfonate + O2 => Formaldehyde + FMN + H+ + H2O + Sulfite | cytosol | 1.14.14.5 | G367_RS24650 | -
Iron (II) transport via ABC system (periplasm) | ATP [cytosol] + H2O [cytosol] + Fe2+ [periplasm] => ADP [cytosol] + Fe2+ [cytosol] + H+ [cytosol] + Phosphate [cytosol] | several | - | hflX or G367_RS0118495 | -
Enterochelin transport (secretion periplasm) | Enterochelin [periplasm] + H+ [periplasm] => H+ [cytosol] + Enterochelin [extracellular space] | several | - | G367_RS0116675 | -
Ferroxidase | 4 Fe2+ + 4 H+ + O2 => 4 Fe3+ + 2 H2O | periplasm | 1.16.3.1 | cueO | -
Magnesium (Mg+2) ABC transporter (ubtake, periplasm) | ATP [cytosol] + H2O [cytosol] + Magnesium [periplasm] => ADP [cytosol] + H+ [cytosol] + Magnesium [cytosol] + Phosphate [cytosol] | several | 3.6.3.2 | mgtE | -
Manganese (Mn+2) transport out via proton antiport (periplasm) | Mn2+ [cytosol] + H+ [periplasm] => H+ [cytosol] + Mn2+ [periplasm] | several | - | G367_RS23345 | -
Molybdate transport via ABC system (periplasm) | ATP [cytosol] + H2O [cytosol] + Molybdate [periplasm] => ADP [cytosol] + H+ [cytosol] + Molybdate [cytosol] + Phosphate [cytosol] | several | 3.6.3.29 | G367_RS0113745 and modB and WP_083922739.1 | -
Sodium proton antiporter (H:NA is 1.5) (periplasm) | 2 Sodium [cytosol] + 3 H+ [periplasm] => 3 H+ [cytosol] + 2 Sodium [periplasm] | several | - | nhaB | -
Sodium transport out via proton antiport (cytoplasm to periplasm) | Sodium [cytosol] + H+ [periplasm] => H+ [cytosol] + Sodium [periplasm] | several | - | G367_RS0102020 or WP_020411813.1 or G367_RS0114790 or G367_RS0114815 | -
Ammonia reversible transport (periplasm) | Ammonium [periplasm] <=> Ammonium [cytosol] | several | - | none (spontaneous) | -
Nickle (Ni+2) transport out via proton antiport (periplasm) | Nickel [cytosol] + H+ [periplasm] => H+ [cytosol] + Nickel [periplasm] | several | - | G367_RS23345 | -
NO transport (diffusion) | Nitric oxide [periplasm] <=> Nitric oxide [cytosol] | several | - | none (spontaneous) | -
O2 transport via diffusion (periplasm) | O2 [periplasm] <=> O2 [cytosol] | several | - | none (spontaneous) | -
Salmochelin S4 transport secretion periplasm | H+ [periplasm] + Salmochelin-S4 [periplasm] => H+ [cytosol] + Salmochelin-S4 [extracellular space] | several | - | - | -
Sulfate transport via ABC system (periplasm) | ATP [cytosol] + H2O [cytosol] + Sulfate [periplasm] => ADP [cytosol] + H+ [cytosol] + Phosphate [cytosol] + Sulfate [cytosol] | several | 3.6.3.25 | G367_RS0113745 and modB and WP_083922739.1 | -
Cadmium (Cd+2) transport out via proton antiport (periplasm) | Cadmium [cytosol] + H+ [periplasm] => H+ [cytosol] + Cadmium [periplasm] | several | - | G367_RS23345 | -
Cadmium (+2) transport in via permease (no H+) | Cadmium [periplasm] => Cadmium [cytosol] | several | - | - | -
Potassium transport in via proton symport (periplasm) | H+ [periplasm] + Potassium [periplasm] => H+ [cytosol] + Potassium [cytosol] | several | - | trkA or G367_RS0122150 or (trkA and G367_RS0114455) | -
Potassium transport out via proton antiport (periplasm) | Potassium [cytosol] + H+ [periplasm] => H+ [cytosol] + Potassium [periplasm] | several | - | G367_RS0102020 or G367_RS0110085 or G367_RS0114785 or G367_RS0114815 | -
Nitrite transport in via proton symport, reversible (periplasm) | H+ [periplasm] + Nitrite [periplasm] <=> H+ [cytosol] + Nitrite [cytosol] | several | - | G367_RS0113735 | -
Nitrate transport in via nitrite antiport (periplasm) | Nitrite [cytosol] + Nitrate [periplasm] => Nitrate [cytosol] + Nitrite [periplasm] | several | - | G367_RS0113735 | -
Zinc (Zn+2) transport out via proton antiport (periplasm) | Zinc [cytosol] + H+ [periplasm] => H+ [cytosol] + Zinc [periplasm] | several | - | G367_RS23345 | -
Zinc (Zn+2) transport via ABC system (periplasm) | ATP [cytosol] + H2O [cytosol] + Zinc [periplasm] => ADP [cytosol] + H+ [cytosol] + Phosphate [cytosol] + Zinc [cytosol] | several | 3.6.3.5 | WP_020413820.1 and znuC and G367_RS0114275 | -

Genes: G367_RS0114065, G367_RS23345, WP_020411475.1, cueO, G367_RS0115550, G367_RS24650, hflX, G367_RS0118495, G367_RS0116675, trkA, G367_RS0122150, G367_RS0114455, G367_RS0102020, G367_RS0110085, G367_RS0114785, G367_RS0114815, mgtE, G367_RS0113745, modB, WP_083922739.1, nhaB, WP_020411813.1, G367_RS0114790, G367_RS0113735, WP_020413820.1, znuC, G367_RS0114275

Subsystem: Inorganic Ion Transport and Metabolism